A KEGG organism pathway
Organism: Streptomyces koelreuteriae (Prokaryotes > Bacteria > Actinomycetota > Streptomyces)
Projected from a reference pathway through KEGG orthologs, so not all of it need apply to this organism.

## Reaction sequence 1
1) L-Aspartate => 4-Phospho-L-aspartate. ATP + L-Aspartate <=> ADP + 4-Phospho-L-aspartate (R00480, EC 2.7.2.4). Catalysed by aspartate kinase: KJK29_16715.
2) 4-Phospho-L-aspartate => L-Aspartate 4-semialdehyde. L-Aspartate 4-semialdehyde + Orthophosphate + NADP+ <=> 4-Phospho-L-aspartate + NADPH + H+ (R02291, EC 1.2.1.11). Catalysed by aspartate-semialdehyde dehydrogenase: KJK29_16710, KJK29_24970.
3) L-Aspartate 4-semialdehyde <=> L-Homoserine. L-Homoserine + NAD+ <=> L-Aspartate 4-semialdehyde + NADH + H+ (R01773, EC 1.1.1.3). Catalysed by homoserine dehydrogenase: KJK29_11015. Alternatively: L-Homoserine + NADP+ <=> L-Aspartate 4-semialdehyde + NADPH + H+ (R01775, EC 1.1.1.3). Catalysed by homoserine dehydrogenase: KJK29_11015.
4) L-Homoserine => O-Phospho-L-homoserine. ATP + L-Homoserine <=> ADP + O-Phospho-L-homoserine (R01771, EC 2.7.1.39). Catalysed by homoserine kinase: KJK29_11005.
5) O-Phospho-L-homoserine => L-Threonine. O-Phospho-L-homoserine + H2O <=> L-Threonine + Orthophosphate (R01466, EC 4.2.3.1). Catalysed by threonine synthase: KJK29_11010, KJK29_20830.

## Reaction sequence 2
1) L-Aspartate => 4-Phospho-L-aspartate. Reaction R00480 (KJK29_16715), as in step 1 of reaction sequence 1.
2) 4-Phospho-L-aspartate => L-Aspartate 4-semialdehyde. Reaction R02291 (KJK29_16710, KJK29_24970), as in step 2 of reaction sequence 1.
3) L-Aspartate 4-semialdehyde => L-2,4-Diaminobutanoate. L-Glutamate + L-Aspartate 4-semialdehyde <=> 2-Oxoglutarate + L-2,4-Diaminobutanoate (R06977, EC 2.6.1.76). Catalysed by diaminobutyrate-2-oxoglutarate transaminase: KJK29_08705, ectB (KJK29_29895).
4) L-2,4-Diaminobutanoate => N(gamma)-Acetyldiaminobutyrate. L-2,4-Diaminobutanoate + Acetyl-CoA <=> N(gamma)-Acetyldiaminobutyrate + CoA (R06978, EC 2.3.1.178). Catalysed by L-2,4-diaminobutyric acid acetyltransferase: ectA (KJK29_29900).
5) N(gamma)-Acetyldiaminobutyrate => Ectoine. N(gamma)-Acetyldiaminobutyrate <=> H2O + Ectoine (R06979, EC 4.2.1.108). Catalysed by L-ectoine synthase: KJK29_29890.

## Reaction sequence 3
1) Choline => Betaine aldehyde. Choline + Oxygen <=> Betaine aldehyde + Hydrogen peroxide (R01022, EC 1.1.3.17). Catalysed by choline oxidase: KJK29_32365.
2) Betaine aldehyde => Betaine. Betaine aldehyde + NAD+ + H2O <=> Betaine + NADH + 2 H+ (R02565, EC 1.2.1.8). Catalysed by betaine-aldehyde dehydrogenase: KJK29_07425, KJK29_09300, KJK29_09425, KJK29_13415, KJK29_32375, KJK29_36200. Alternatively: Betaine aldehyde + NADP+ + H2O <=> Betaine + NADPH + 2 H+ (R02566, EC 1.2.1.8). Catalysed by betaine-aldehyde dehydrogenase: KJK29_07425, KJK29_09300, KJK29_09425, KJK29_13415, KJK29_32375, KJK29_36200. Alternatively: Betaine aldehyde + Oxygen + H2O <=> Betaine + Hydrogen peroxide (R08211, EC 1.1.3.17). Catalysed by choline oxidase: KJK29_32365.

## Reaction sequence 4
1) 3-Phospho-D-glycerate <=> 3-Phosphonooxypyruvate. 3-Phospho-D-glycerate + NAD+ <=> 3-Phosphonooxypyruvate + NADH + H+ (R01513, EC 1.1.1.95). Catalysed by D-3-phosphoglycerate dehydrogenase / 2-oxoglutarate reductase: serA (KJK29_10085), KJK29_25090.
2) 3-Phosphonooxypyruvate <=> O-Phospho-L-serine. O-Phospho-L-serine + 2-Oxoglutarate <=> 3-Phosphonooxypyruvate + L-Glutamate (R04173, EC 2.6.1.52). Catalysed by phosphoserine aminotransferase: KJK29_10355, serC (KJK29_21150).
3) O-Phospho-L-serine => L-Serine. O-Phospho-L-serine + H2O <=> L-Serine + Orthophosphate (R00582, EC 3.1.3.3). Catalysed by phosphoserine phosphatase: serB (KJK29_30195).

## Reaction sequence 5
1) Glycine + Lipoylprotein <=> [Protein]-S8-aminomethyldihydrolipoyllysine + CO2 (R03425, EC 1.4.4.2). Catalysed by glycine cleavage system P protein (glycine dehydrogenase): gcvP (KJK29_32570).
2) [Protein]-S8-aminomethyldihydrolipoyllysine + Tetrahydrofolate <=> Dihydrolipoylprotein + 5,10-Methylenetetrahydrofolate + Ammonia (R04125, EC 2.1.2.10). Catalysed by glycine cleavage system T protein (aminomethyltransferase): gcvT (KJK29_10315).
3) Dihydrolipoylprotein => Lipoylprotein. Dihydrolipoylprotein + NAD+ <=> Lipoylprotein + NADH + H+ (R03815, EC 1.8.1.4). Catalysed by dihydrolipoyl dehydrogenase: lpdA (KJK29_27945).
4) From the substrate of step 2: Glycine + Tetrahydrofolate => Ammonia + 5,10-Methylenetetrahydrofolate. Glycine + Tetrahydrofolate + NAD+ <=> 5,10-Methylenetetrahydrofolate + Ammonia + CO2 + NADH + H+ (R01221, EC 1.4.1.27). Catalysed by glycine cleavage system P protein (glycine dehydrogenase): gcvP; dihydrolipoyl dehydrogenase: lpdA; glycine cleavage system T protein (aminomethyltransferase): gcvT; glycine cleavage system H protein: gcvH (KJK29_10320).

## Reaction sequence 6
1) L-Serine + L-Homocysteine => L-Cystathionine. L-Serine + L-Homocysteine <=> L-Cystathionine + H2O (R01290, EC 4.2.1.22). Catalysed by cystathionine beta-synthase: KJK29_22605.
2) L-Cystathionine <=> L-Cysteine. L-Cystathionine + H2O <=> L-Cysteine + Ammonia + 2-Oxobutanoate (R01001, EC 4.4.1.1). Catalysed by cystathionine gamma-lyase: KJK29_18925.

## Reaction sequence 7 (genes listed for only part of it)
1) Betaine => N,N-Dimethylglycine. Reaction R13016. No gene is listed for this step.
2) N,N-Dimethylglycine => Sarcosine. N,N-Dimethylglycine + Tetrahydrofolate + Oxygen <=> Sarcosine + 5,10-Methylenetetrahydrofolate + Hydrogen peroxide (R01564, EC 1.5.3.10). Catalysed by dimethylglycine oxidase: KJK29_32385.
3) Sarcosine => Glycine. Sarcosine + H2O + Oxygen <=> Glycine + Formaldehyde + Hydrogen peroxide (R00610, EC 1.5.3.1). Catalysed by sarcosine oxidase: solA (KJK29_36495); sarcosine oxidase, subunit alpha: KJK29_34375; sarcosine oxidase, subunit beta: KJK29_34365; sarcosine oxidase, subunit delta: KJK29_34370; sarcosine oxidase, subunit gamma: KJK29_34380. Alternatively: Sarcosine + Tetrahydrofolate + Oxygen <=> Glycine + 5,10-Methylenetetrahydrofolate + Hydrogen peroxide (R12967, EC 1.5.3.24). Catalysed by sarcosine oxidase, subunit alpha: KJK29_34375; sarcosine oxidase, subunit beta: KJK29_34365; sarcosine oxidase, subunit delta: KJK29_34370; sarcosine oxidase, subunit gamma: KJK29_34380.
4) Glycine <=> L-Serine. 5,10-Methylenetetrahydrofolate + Glycine + H2O <=> Tetrahydrofolate + L-Serine (R00945, EC 2.1.2.1). Catalysed by glycine hydroxymethyltransferase: KJK29_10325, KJK29_10960, KJK29_13320, KJK29_34360.
5) L-Serine => Pyruvate. L-Serine <=> Pyruvate + Ammonia (R00220, EC 4.3.1.17, 4.3.1.19). Catalysed by L-serine dehydratase: KJK29_10330; threonine dehydratase: KJK29_12605, KJK29_37755.

## Further reactions
- N(alpha)-Acetyl-L-2,4-diaminobutyrate => L-2,4-Diaminobutanoate. N(alpha)-Acetyl-L-2,4-diaminobutyrate + H2O <=> L-2,4-Diaminobutanoate + Acetate (R09801, EC 3.5.1.125). Catalysed by N2-acetyl-L-2,4-diaminobutanoate deacetylase: KJK29_36500.
- L-2,4-Diaminobutanoate => 1,3-Diaminopropane. L-2,4-Diaminobutanoate <=> 1,3-Diaminopropane + CO2 (R07650, EC 4.1.1.86). Catalysed by L-2,4-diaminobutyrate decarboxylase: desA (KJK29_24105), KJK29_28905.
- Ectoine => 5-Hydroxyectoine. Ectoine + 2-Oxoglutarate + Oxygen <=> 5-Hydroxyectoine + Succinate + CO2 (R08050, EC 1.14.11.55). Catalysed by ectoine hydroxylase: thpD (KJK29_29885).
- (2S,3S)-2-Acetamido-3-hydroxy-4-aminobutyrate => 4-Amino-L-allothreonine. (2S,3S)-2-Acetamido-3-hydroxy-4-aminobutyrate + H2O <=> 4-Amino-L-allothreonine + Acetate (R13639, EC 3.5.1.125). Catalysed by N2-acetyl-L-2,4-diaminobutanoate deacetylase: KJK29_36500.
- L-Threonine <=> Glycine. L-Threonine <=> Glycine + Acetaldehyde (R00751, EC 4.1.2.48). Catalysed by threonine aldolase: KJK29_35220.
- Glycine => Glyoxylate. Glycine + H2O + Oxygen <=> Glyoxylate + Ammonia + Hydrogen peroxide (R00366, EC 1.4.3.3). Catalysed by D-amino-acid oxidase: KJK29_04305.
- Glycine <=> L-2-Amino-3-oxobutanoic acid. Acetyl-CoA + Glycine <=> CoA + L-2-Amino-3-oxobutanoic acid (R00371, EC 2.3.1.29). Catalysed by glycine C-acetyltransferase: KJK29_04075.
- Aminoacetone => Methylglyoxal. Aminoacetone + H2O + Oxygen <=> Methylglyoxal + Ammonia + Hydrogen peroxide (R02529, EC 1.4.3.21, 1.4.3.4). Catalysed by monoamine oxidase: KJK29_17670, KJK29_36205; primary-amine oxidase: KJK29_06980.
- Glycine <=> L-Allothreonine. L-Allothreonine <=> Glycine + Acetaldehyde (R06171, EC 4.1.2.48). Catalysed by threonine aldolase: KJK29_35220.
- L-Threonine => 2-Oxobutanoate. L-Threonine <=> 2-Oxobutanoate + Ammonia (R00996, EC 4.3.1.19). Catalysed by threonine dehydratase: KJK29_12605, KJK29_37755.
- L-Threonine => L-2-Amino-3-oxobutanoic acid. L-Threonine + NAD+ <=> L-2-Amino-3-oxobutanoic acid + NADH + H+ (R01465, EC 1.1.1.103). Catalysed by threonine 3-dehydrogenase: tdh (KJK29_04080).
- L-Serine => L-Cysteine. L-Serine + Hydrogen sulfide <=> L-Cysteine + H2O (R00891, EC 4.2.1.22). Catalysed by cystathionine beta-synthase: KJK29_22605.
- L-Serine => Phosphatidylserine. CDP-diacylglycerol + L-Serine <=> CMP + Phosphatidylserine (R01800, EC 2.7.8.8). Catalysed by CDP-diacylglycerol---serine O-phosphatidyltransferase: pssA (KJK29_05585).
- L-Serine => L-Tryptophan. L-Serine + Indoleglycerol phosphate <=> L-Tryptophan + D-Glyceraldehyde 3-phosphate + H2O (R02722, EC 4.2.1.20). Catalysed by tryptophan synthase alpha chain: KJK29_28735; tryptophan synthase beta chain: trpB (KJK29_28730).
- D-Glycerate => 2-Phospho-D-glycerate. D-Glycerate + ATP <=> 2-Phospho-D-glycerate + ADP (R08572, EC 2.7.1.165). Catalysed by glycerate 2-kinase: KJK29_05590, KJK29_08095, KJK29_28165.
- 2-Phospho-D-glycerate <=> 3-Phospho-D-glycerate (R01518, EC 5.4.2.11). Catalysed by 2,3-bisphosphoglycerate-dependent phosphoglycerate mutase: KJK29_20540.

This pathway is Glycine, serine and threonine metabolism - Streptomyces koelreuteriae.
KEGG pathway skg00260
Class: Metabolism > Amino acid metabolism

## Modules complete in this genome
- Serine biosynthesis, glycerate-3P => serine (M00020)
- Ectoine biosynthesis, aspartate => ectoine (M00033)
- Cysteine biosynthesis, homocysteine + serine => cysteine (M00338)
- Threonine biosynthesis, aspartate => homoserine => threonine (M00018)
- Betaine biosynthesis, choline => betaine (M00555)
- Glycine cleavage system (M00621)
